Organism: Kordia SMS9, genome GCF_003352465.1 (Bacteroidota); 10 of 16 orthologous groups of one pathway present.

- RsmA, 16S rRNA A1518 and A1519 N6-dimethyltransferase RsmA/KsgA/DIM1 (COG0030; EC 2.1.1.182): KORDIASMS9_RS07750 (WP_114902298.1, 260 aa)
  adenosine(1518)/adenosine(1519) in 16S rRNA + 4 S-adenosyl-L-methionine = N(6)-dimethyladenosine(1518)/N(6)-dimethyladenosine(1519) in 16S rRNA + 4 S-adenosyl-L-homocysteine + 4 H(+)
- RsmB, 16S rRNA C967 or C1407 C5-methylase, RsmB/RsmF family (COG0144; EC 2.1.1.176): KORDIASMS9_RS19885 (WP_114904531.1, 401 aa)
  cytidine(967) in 16S rRNA + S-adenosyl-L-methionine = 5-methylcytidine(967) in 16S rRNA + S-adenosyl-L-homocysteine + H(+)
- RsmD, 16S rRNA G966 N2-methylase RsmD (COG0742; EC 2.1.1.171): KORDIASMS9_RS12705 (WP_114903192.1, 186 aa)
  guanosine(966) in 16S rRNA + S-adenosyl-L-methionine = N(2)-methylguanosine(966) in 16S rRNA + S-adenosyl-L-homocysteine + H(+)
- RsmE, 16S rRNA U1498 N3-methylase RsmE (COG1385; EC 2.1.1.193): KORDIASMS9_RS20245 (WP_114904600.1, 235 aa)
  uridine(1498) in 16S rRNA + S-adenosyl-L-methionine = N(3)-methyluridine(1498) in 16S rRNA + S-adenosyl-L-homocysteine + H(+)
- RsmG, 16S rRNA G527 N7-methylase RsmG (COG0357; EC 2.1.1.170): KORDIASMS9_RS10395 (WP_114902784.1, 209 aa)
  guanosine(527) in 16S rRNA + S-adenosyl-L-methionine = N(7)-methylguanosine(527) in 16S rRNA + S-adenosyl-L-homocysteine
- RmsH, 16S rRNA C1402 N4-methylase RsmH (COG0275; EC 2.1.1.199): KORDIASMS9_RS09810 (WP_114902676.1, 298 aa)
  cytidine(1402) in 16S rRNA + S-adenosyl-L-methionine = N(4)-methylcytidine(1402) in 16S rRNA + S-adenosyl-L-homocysteine + H(+)
- RsmI, 16S rRNA C1402 (ribose-2'-O) methylase RsmI (COG0313; EC 2.1.1.198): KORDIASMS9_RS05045 (WP_205318032.1, 224 aa), KORDIASMS9_RS15360 (WP_114903690.1, 237 aa)
  cytidine(1402) in 16S rRNA + S-adenosyl-L-methionine = 2'-O-methylcytidine(1402) in 16S rRNA + S-adenosyl-L-homocysteine + H(+)
- RimM, 16S rRNA maturation factor RimM (COG0806): KORDIASMS9_RS09030 (WP_114902537.1, 175 aa)
- RsuA, 16S rRNA U516 or 23S rRNA U2605 pseudouridylate synthase RsuA (COG1187; EC 5.4.99.19): KORDIASMS9_RS02840 (WP_114901384.1, 300 aa), KORDIASMS9_RS02880 (WP_114901391.1, 246 aa)
  uridine(516) in 16S rRNA = pseudouridine(516) in 16S rRNA
- YbeY, 16S rRNA maturation RNase YbeY (COG0319): KORDIASMS9_RS05495 (WP_114901877.1, 140 aa)
Not found in this genome: RsmC (COG2813), IMP4 (COG2136), Nop10 (COG2260), Tsr3 (COG2042), GAR1 (COG3277), RlmE (COG0293)

Pathway or system: 16S rRNA modification.
